Plant polysaccharide degradation in Shigella flexneri 5a str M90T
Subsystem of AGORA2 Shigella flexneri 5a str M90T, a genome-scale metabolic model of Shigella flexneri 5a str M90T, version 2.01. It holds 3 reactions and 1 gene.

reaction | equation | compartment | EC | gene rule | PMID
GALS3: a-galactosidase (melibiose) | H2O + Melibiose => D-Galactose + D-glucose | cytosol | 3.2.1.22 | Shigella_flexneri_5a_str_M90T__.RAST.CDS.3911 | -
STYSGH: a-galactosidase (stachyose) | H2O + Stachyose <=> D-Galactose + Raffinose | cytosol | 3.2.1.22 | Shigella_flexneri_5a_str_M90T__.RAST.CDS.3911 | -
RAFGH: Raffinose galactohydrolase | H2O + Raffinose => D-Galactose + Sucrose | cytosol | 3.2.1.22 | Shigella_flexneri_5a_str_M90T__.RAST.CDS.3911 | -